Organism: Bombyx mandarina. Proteins placed by automatic annotation (unreviewed entries).

Member: dihydropyrimidine dehydrogenase (NADP(+)) (EC 1.3.1.2). Genes: LOC114240581 (A0A6J2JCB6)
  5,6-dihydrouracil + NADP(+) = uracil + NADPH + H(+) [RHEA:18093]

Pathway: beta-alanine biosynthesis (amino-acid biosynthesis) in Bombyx mandarina.
